Protoporphyrin-IX biosynthesis in Tangfeifania diversioriginum

Class: Porphyrin-containing compound metabolism. Proteins placed by automatic annotation (unreviewed entries).

Sub-pathway: 5-aminolevulinate from L-glutamyl-tRNA(Glu)
Step 1 of 2: glutamyl-tRNA reductase (EC 1.2.1.70). Genes: hemA (SAMN05444280_10873, A0A1M6F8L6)
  (S)-4-amino-5-oxopentanoate + tRNA(Glu) + NADP(+) = L-glutamyl-tRNA(Glu) + NADPH + H(+) [RHEA:12344]
Step 2 of 2: glutamate-1-semialdehyde 2,1-aminomutase (EC 5.4.3.8). Genes: hemL (SAMN05444280_10877, A0A1M6F993)
  (S)-4-amino-5-oxopentanoate = 5-aminolevulinate [RHEA:14265]

Sub-pathway: coproporphyrinogen-III from 5-aminolevulinate
Step 1 of 4: porphobilinogen synthase (EC 4.2.1.24). Genes: SAMN05444280_10876 (A0A1M6F936)
  2 5-aminolevulinate = porphobilinogen + 2 H2O + H(+) [RHEA:24064]
Step 3 of 4: uroporphyrinogen-III synthase (EC 4.2.1.75). Genes: SAMN05444280_10875 (A0A1M6F8W0)
  hydroxymethylbilane = uroporphyrinogen III + H2O [RHEA:18965]
Step 4 of 4: uroporphyrinogen decarboxylase (EC 4.1.1.37). Genes: SAMN05444280_10878 (A0A1M6F9A3)
  uroporphyrinogen III + 4 H(+) = coproporphyrinogen III + 4 CO2 [RHEA:19865]

Sub-pathway: protoporphyrinogen-IX from coproporphyrinogen-III (AdoMet route)
Step 1 of 1: coproporphyrinogen dehydrogenase (EC 1.3.98.3). Genes: SAMN05444280_12059 (A0A1M6JKF3)
  coproporphyrinogen III + 2 S-adenosyl-L-methionine = protoporphyrinogen IX + 2 5'-deoxyadenosine + 2 L-methionine + 2 CO2 [RHEA:15425]
